Organism: Zea mays Oh43
Source: MaizeGDB_E2P2_Oh43 E2P2 pathway table (computationally predicted pathway/genome database)

Reactions in order:
1. UDP-α-D-glucose + a 1,4-β-D-glucan => a 1,4-β-D-glucan + UDP (EC 2.4.1.168)
   no enzyme is linked to this step in the database
2. a 1,4-β-D-glucan + UDP-α-D-xylose => a GXGG xylogulcan + UDP (EC 2.4.2.39)
   enzyme: xyloglucan 6-xylosyltransferase, encoded by Zm00039ab010020, Zm00039ab010030, Zm00039ab014430, Zm00039ab014900, Zm00039ab059350, Zm00039ab095550, Zm00039ab124180, Zm00039ab153630, Zm00039ab172970, Zm00039ab193320, Zm00039ab201650, Zm00039ab201670, Zm00039ab201680, Zm00039ab205250, Zm00039ab218610, Zm00039ab247950, Zm00039ab272750, Zm00039ab272760, Zm00039ab298320, Zm00039ab320040, Zm00039ab323100, Zm00039ab357380, Zm00039ab378290, Zm00039ab397930, Zm00039ab397940, Zm00039ab404000, Zm00039ab404010, Zm00039ab404070, Zm00039ab404490, Zm00039ab415030, Zm00039ab415040, Zm00039ab415090, Zm00039ab415100, Zm00039ab415150, Zm00039ab415160, Zm00039ab415330, Zm00039ab415340, Zm00039ab421670, Zm00039ab437600, Zm00039ab442290, Zm00039ab445800, Zm00039ab445810, Zm00039ab446670, Zm00039ab446680, Zm00039ab446720, Zm00039ab446730
3. a GXGG xylogulcan + 2 UDP-α-D-xylose => an XXXG xylogulcan + 2 UDP + 2 H+ (EC 2.4.2.39)
   no enzyme is linked to this step in the database
4. UDP-α-D-galactose + an XXXG xylogulcan => an XXLG xylogulcan + UDP
   no enzyme is linked to this step in the database
5. UDP-α-D-galactose + an XXLG xylogulcan => an XLLG xylogulcan + UDP
   no enzyme is linked to this step in the database
6. GDP-β-L-fucose + an XLLG xylogulcan => an XLFG xylogulcan + GDP + H+ (EC 2.4.1)
   no enzyme is linked to this step in the database

Genes (46): Zm00039ab010020, Zm00039ab010030, Zm00039ab014430, Zm00039ab014900, Zm00039ab059350, Zm00039ab095550, Zm00039ab124180, Zm00039ab153630, Zm00039ab172970, Zm00039ab193320, Zm00039ab201650, Zm00039ab201670, Zm00039ab201680, Zm00039ab205250, Zm00039ab218610, Zm00039ab247950, Zm00039ab272750, Zm00039ab272760, Zm00039ab298320, Zm00039ab320040, Zm00039ab323100, Zm00039ab357380, Zm00039ab378290, Zm00039ab397930, Zm00039ab397940, Zm00039ab404000, Zm00039ab404010, Zm00039ab404070, Zm00039ab404490, Zm00039ab415030, Zm00039ab415040, Zm00039ab415090, Zm00039ab415100, Zm00039ab415150, Zm00039ab415160, Zm00039ab415330, Zm00039ab415340, Zm00039ab421670, Zm00039ab437600, Zm00039ab442290, Zm00039ab445800, Zm00039ab445810, Zm00039ab446670, Zm00039ab446680, Zm00039ab446720, Zm00039ab446730

Pathway name: xyloglucan biosynthesis

Identifier: PWY-5936
Pathway class: Polysaccharide Biosynthesis
Evidence in the reference record: experimental
References: PMID 17011813, 12837954, 12032363

Summary (from the reference record of this pathway):
General Background Xyloglucan is the major component of the hemicellulose in cell walls of dicotyledon type I and non-graminaceous monocotyledons plants. It also exists in some seeds of trees growing in the tropical zone. Xyloglucan interacts with cellulose microfibrils via hydrogen bonds to form a structural network that is assumed to play a key role in cell wall integrity. Cross-linking between the xyloglucan chains is a major factor in the stability of the resulting three-dimensional matrix. Xyloglucan has a backbone of β-1,4-linked glucose residues, most of which are substituted in C-6 by α-D-xylosyl residues [PMID 8252539]. Some of the xylosyl residues are further substituted by (1,2)-β-D-galactosyl residues, and some of the galactosyl residues are capped by (1,2)-α-L-fucose [PMID 12837954, 17011813]. A common terminology uses G for basic non-substituted glucosyl units within a xylosylglycan, X for glucose residues substituted by α-D-xylose, L for glucose residues substituted by α-D-xylose and β-D-galactose, and F for glucose residues substituted by α-D-xylose, β-D-galactose and α-L-fucose. Fucosyl residues are typically absent from seed xyloglucans but present on the xyloglucans in the vegatative portions of the same plant. Most xylosylglucans consist of repeating heptasaccharide XXXG units. The average molecular weight of xyloglucan is more than 50 000. About This Pathway The biosynthesis of xyloglucan is still not well understood. It is well established that xyloglucan is assembled within Golgi stacks and transported in Golgi-derived vesicles to the cell wall. The glucan synthase that is involved in xyloglucan synthesis is likely encoded by AT3G28180 gene, characterized from Nasturtium and Arabidopsis [PMID 17488821]. Three xyloglucan 6-xylosyltransferase enzymes that catalyze the transfer of xylose from UDP-α-D-xylose onto β(1,4)-linked glucan chains have been reported from Arabidopsis thaliana [PMID 12032363, 16982611, 18557833]. Two of the enzymes (AT3G62720 and AT4G02500) were shown to preferentially add one xylose to unsubstituted glucans at the second position from the non-reducing end. When using cellohexaose (GGGGGG), the preferred substrate, the enzymes produced mostly GGXGGG, with GGXXGG also formed after long incubations with a high substrate ratio [PMID 16982611]. While the activity of the third enzyme, AT1G74380, has not been well characterized, it has been shown that a mutant lacking it shows a reduced xyloglucan content [PMID 18557833]. A xyloglucan galactosyltransferase (AT2G20370) that attaches an α-L-D-galactose residue specifically to the third xylose residue within the XXXG core structure has been reported from Arabidopsis [PMID 12837954]. Other galactosyltransferases may be necessary for galactosylation of other opsitions [PMID 15020758]. Finally, the Arabidopsis xyloglucan α-1,2-fucosyltransferase (AT2G03220) that attaches an α-L-fucose residue to the third xylose residue within the XXXG core structure has been identified and characterized [PMID 11854459].
